Organism: Solanum tuberosum
Source: MapMan bin assignment (Mercator4 v7, UniTato)

Genes assigned to this bin (1):
- Soltu.DM.03G000910

MapMan bin: Protein modification > glycosylation > N-linked glycosylation > dolichol-phosphate-linked oligosaccharide precursor assembly > ALG13-ALG14 UDP-N-acetylglucosamine transferase heterodimer > membrane-anchor component *(ALG14)
Identifier: 18.1.1.4.2.2
Parent bin: Protein modification > glycosylation > N-linked glycosylation > dolichol-phosphate-linked oligosaccharide precursor assembly > ALG13-ALG14 UDP-N-acetylglucosamine transferase heterodimer
